Organism: Nonlabens agnitus. Proteins placed by automatic annotation (unreviewed entries).

Sub-pathway: 7,8-diaminononanoate from 8-amino-7-oxononanoate (SAM route)
Step 1 of 1: adenosylmethionine--8-amino-7-oxononanoate transaminase (EC 2.6.1.62). Genes: bioA (BST86_11360, A0A2S9WW04)
  (8S)-8-amino-7-oxononanoate + S-adenosyl-L-methionine = S-adenosyl-4-methylsulfanyl-2-oxobutanoate + (7R,8S)-7,8-diammoniononanoate [RHEA:16861]

Sub-pathway: biotin from 7,8-diaminononanoate
Step 1 of 2: dethiobiotin synthase (EC 6.3.3.3). Genes: bioD (BST86_11365, A0A2S9WW16)
  (7R,8S)-7,8-diammoniononanoate + CO2 + ATP = (4R,5S)-dethiobiotin + ADP + phosphate + 3 H(+) [RHEA:15805]
Step 2 of 2: biotin synthase (EC 2.8.1.6). Genes: bioB (BST86_11345, A0A2S9WW20)
  (4R,5S)-dethiobiotin + (sulfur carrier)-SH + 2 reduced [2Fe-2S]-[ferredoxin] + 2 S-adenosyl-L-methionine = (sulfur carrier)-H + biotin + 2 5'-deoxyadenosine + 2 L-methionine + 2 oxidized [2Fe-2S]-[ferredoxin] [RHEA:22060]

Pathway: biotin biosynthesis (cofactor biosynthesis) in Nonlabens agnitus.
